Glycine, serine and threonine metabolism - Candidatus Nesciobacter abundans
KEGG pathway nabu00260
Organism: Candidatus Nesciobacter abundans (Prokaryotes > Bacteria > Alphaproteobacteria > Nesciobacter)
The steps and any description are KEGG's general ones. This genome's genes are matched to them by orthology.
Only part of this genome's gene assignments is listed here.
Class: Metabolism > Amino acid metabolism

Serine is derived from 3-phospho-D-glycerate, an intermediate of glycolysis, and glycine is derived from serine. Threonine is an essential amino acid, which animals cannot synthesize. In bacteria and plants, threonine is derived from aspartate.

Reactions
L-Aspartate => 4-Phospho-L-aspartate. ATP + L-Aspartate <=> ADP + 4-Phospho-L-aspartate (R00480, EC 2.7.2.4). Catalysed by aspartate kinase: FZC36_01200.
3-Phosphonooxypyruvate <=> O-Phospho-L-serine. O-Phospho-L-serine + 2-Oxoglutarate <=> 3-Phosphonooxypyruvate + L-Glutamate (R04173, EC 2.6.1.52). Catalysed by phosphoserine aminotransferase: FZC36_01235.
Dihydrolipoylprotein => Lipoylprotein. Dihydrolipoylprotein + NAD+ <=> Lipoylprotein + NADH + H+ (R03815, EC 1.8.1.4). Catalysed by dihydrolipoyl dehydrogenase: lpdA (FZC36_01985).
